UDP-alpha-D-glucuronate biosynthesis in Nematostella vectensis

Class: Nucleotide-sugar biosynthesis. Proteins placed by automatic annotation (unreviewed entries).

Sub-pathway: UDP-alpha-D-glucuronate from UDP-alpha-D-glucose
Step 1 of 1: UDP-glucose 6-dehydrogenase (EC 1.1.1.22). Genes: NEMVEDRAFT_v1g191320 (A7SMD7)
  UDP-alpha-D-glucose + 2 NAD(+) + H2O = UDP-alpha-D-glucuronate + 2 NADH + 3 H(+) [RHEA:23596]
